Organism: Paraburkholderia polaris. Proteins placed by automatic annotation (unreviewed entries).

Member: preQ1 synthase (EC 1.7.1.13). Genes: queF (HHL24_36970, A0A848IMB3)
  7-aminomethyl-7-carbaguanine + 2 NADP(+) = 7-cyano-7-carbaguanine + 2 NADPH + 3 H(+) [RHEA:13409]
Member: tRNA-guanosine(34) preQ1 transglycosylase (EC 2.4.2.29). Genes: tgt (HHL24_15145, A0A848ICG3)
  7-aminomethyl-7-carbaguanine + guanosine(34) in tRNA = 7-aminomethyl-7-carbaguanosine(34) in tRNA + guanine [RHEA:24104]
Member: S-adenosylmethionine:tRNA ribosyltransferase-isomerase (EC 2.4.99.17). Genes: queA (HHL24_15140, A0A848ID18)
  7-aminomethyl-7-carbaguanosine(34) in tRNA + S-adenosyl-L-methionine = epoxyqueuosine(34) in tRNA + adenine + L-methionine + 2 H(+) [RHEA:32155]
Member: epoxyqueuosine reductase (EC 1.17.99.6). Genes: queG (HHL24_08875, A0A848IA21)
  epoxyqueuosine(34) in tRNA + AH2 = queuosine(34) in tRNA + A + H2O [RHEA:32159]

Pathway: tRNA-queuosine biosynthesis (trna modification) in Paraburkholderia polaris.
